Disease: osteogenesis imperfecta type 2C
Species: Mus musculus
Database: Rat Genome Database disease ontology annotations
Identifier: DOID:9002369
Synonyms: Osteogenesis Imperfecta, Type 2C; Osteogenesis Imperfecta, Type IIC
Parent terms: is a osteogenesis imperfecta type 2
Evidence codes: ISO sequence orthology

Genes annotated directly (1):
- Col1a1 (collagen, type I, alpha 1): ISO from ClinVar
